Phospholipid metabolism in Terrilactibacillus tamarindi

Class: Lipid metabolism. Proteins placed by automatic annotation (unreviewed entries).

Member: acyl phosphate:glycerol-3-phosphate acyltransferase (EC 2.3.1.275). Genes: plsY (GMB86_04425, A0A6N8CMK4)
  an acyl phosphate + sn-glycerol 3-phosphate = a 1-acyl-sn-glycero-3-phosphate + phosphate [RHEA:34075]
Member: phosphate acyltransferase (EC 2.3.1.274). Genes: plsX (GMB86_09860, A0A6N8CQ37)
  a fatty acyl-[ACP] + phosphate = an acyl phosphate + holo-[ACP] [RHEA:42292]
